Organism: Eremococcus coleocola ACS-139-V-Col8. Proteins placed by automatic annotation (unreviewed entries).

Other members. Genes: HMPREF9257_0405 (E4KRA6), phaC (HMPREF9257_0406, E4KRA7)

Pathway: poly-(R)-3-hydroxybutanoate biosynthesis (biopolymer metabolism) in Eremococcus coleocola ACS-139-V-Col8.
